MapMan bin: Vesicle trafficking > Golgi-ER retrograde trafficking > vesicle tethering > DSL1 tethering complex > component MIP1
Species: Daucus carota
Database: MapMan bin assignment (PLAZA 5.0)
Identifier: 22.2.3.2.2
Parent bin: Vesicle trafficking > Golgi-ER retrograde trafficking > vesicle tethering > DSL1 tethering complex

Genes assigned to this bin (1):
- DCAR_012916
